Styrene degradation - Microbacterium neungamense
KEGG pathway mnf00643
Organism: Microbacterium neungamense (Prokaryotes > Bacteria > Actinomycetota > Microbacterium)
The steps and any description are KEGG's general ones. This genome's genes are matched to them by orthology.
Class: Metabolism > Xenobiotics biodegradation and metabolism

[Reactions]
  Acrylamide => Acrylic acid. Acrylic acid + Ammonia <=> Acrylamide + H2O (R05551, EC 3.5.1.4). Catalysed by amidase: JSY13_09260.
  2-Phenylacetamide => Phenylacetic acid. 2-Phenylacetamide + H2O <=> Phenylacetic acid + Ammonia (R02540, EC 3.5.1.4). Catalysed by amidase: JSY13_09260.

[Compounds on the reference map, across all species]
Fumarate; Acetoacetate; (S)-Lactate; Acrylic acid; Homogentisate; 2-Hydroxy-2,4-pentadienoate; Phenylacetaldehyde; Lactoyl-CoA; Propenoyl-CoA; 4-Maleylacetoacetate; 4-Fumarylacetoacetate; Acrylamide; Acrylonitrile; 2-Phenylacetamide; 3-Hydroxyphenylacetate; 2-Hydroxyphenylacetate; Styrene; Styrene-cis-2,3-dihydrodiol; 3-Vinylcatechol; Phenylacetic acid; 2-Hydroxy-6-oxoocta-2,4,7-trienoate; Phenylacetonitrile; (Z)-Phenylacetaldehyde oxime; (S)-2-Phenyloxirane

[Related pathways]
  Citrate cycle (TCA cycle); Phenylalanine metabolism; Benzoate degradation; Pyruvate metabolism; Propanoate metabolism
